# Lipoic acid metabolism - Pectobacterium punjabense
KEGG pathway ppuj00785
Organism: Pectobacterium punjabense (Prokaryotes > Bacteria > Enterobacteria > Pectobacterium)
Genes are placed on KEGG's reference pathway by orthology. The organism may not use every step.
Class: Metabolism > Metabolism of cofactors and vitamins

Pyruvate oxidation, pyruvate => acetyl-CoA (module M00307, complete in this genome):
Step 1: Pyruvate + Thiamin diphosphate => 2-(alpha-Hydroxyethyl)thiamine diphosphate. Pyruvate + Thiamin diphosphate <=> 2-(alpha-Hydroxyethyl)thiamine diphosphate + CO2 (R00014, EC 1.2.4.1). Catalysed by pyruvate dehydrogenase E1 component: aceE (E2566_18040).
Step 2: 2-(alpha-Hydroxyethyl)thiamine diphosphate + Enzyme N6-(lipoyl)lysine <=> [Dihydrolipoyllysine-residue acetyltransferase] S-acetyldihydrolipoyllysine + Thiamin diphosphate (R03270, EC 1.2.4.1). Catalysed by pyruvate dehydrogenase E1 component: aceE.
Step 3: [Dihydrolipoyllysine-residue acetyltransferase] S-acetyldihydrolipoyllysine => Acetyl-CoA + Enzyme N6-(dihydrolipoyl)lysine. Acetyl-CoA + Enzyme N6-(dihydrolipoyl)lysine <=> CoA + [Dihydrolipoyllysine-residue acetyltransferase] S-acetyldihydrolipoyllysine (R02569, EC 2.3.1.12). Catalysed by pyruvate dehydrogenase E2 component (dihydrolipoyllysine-residue acetyltransferase): aceF (E2566_18035).
Alternative to steps 1-3: Pyruvate => Acetyl-CoA. Pyruvate + CoA + NAD+ <=> Acetyl-CoA + CO2 + NADH + H+ (R00209, EC 1.2.1.104). Catalysed by pyruvate dehydrogenase E1 component: aceE; dihydrolipoyl dehydrogenase: lpdA (E2566_18030); pyruvate dehydrogenase E2 component (dihydrolipoyllysine-residue acetyltransferase): aceF. Alternatively: 2 Reduced ferredoxin + Acetyl-CoA + CO2 + 2 H+ <=> 2 Oxidized ferredoxin + Pyruvate + CoA (R01196, EC 1.2.7.1). Catalysed by pyruvate-ferredoxin/flavodoxin oxidoreductase: nifJ (E2566_04025). Alternatively: Pyruvate + CoA + Oxidized flavodoxin <=> Acetyl-CoA + CO2 + Reduced flavodoxin (R10866, EC 1.2.8.1). Catalysed by pyruvate-ferredoxin/flavodoxin oxidoreductase: nifJ.
Step 4: Enzyme N6-(dihydrolipoyl)lysine <=> Enzyme N6-(lipoyl)lysine. Enzyme N6-(dihydrolipoyl)lysine + NAD+ <=> Enzyme N6-(lipoyl)lysine + NADH + H+ (R07618, EC 1.8.1.4). Catalysed by dihydrolipoyl dehydrogenase: lpdA.

Lipoic acid biosynthesis, plants and bacteria, octanoyl-ACP => dihydrolipoyl-E2/H (module M00881, complete in this genome):
Step 1: Octanoyl-[acp] => [Lipoyl-carrier protein E2]-N6-octanoyl-L-lysine. Octanoyl-[acp] + Lipoyl-carrier protein E2 <=> [Lipoyl-carrier protein E2]-N6-octanoyl-L-lysine + Acyl-carrier protein (R12427, EC 2.3.1.181). Catalysed by lipoyl(octanoyl) transferase: lipB (E2566_06540).
Step 2: [Lipoyl-carrier protein E2]-N6-octanoyl-L-lysine => Enzyme N6-(dihydrolipoyl)lysine. [Lipoyl-carrier protein E2]-N6-octanoyl-L-lysine + [Fe-S] cluster scaffold protein carrying a [4Fe-4S]2+ cluster + 2 S-Adenosyl-L-methionine + 2 Reduced [2Fe-2S] ferredoxin + 8 H+ <=> Enzyme N6-(dihydrolipoyl)lysine + [Fe-S] cluster scaffold protein + 2 Hydrogen sulfide + 4 Fe2+ + 2 L-Methionine + 2 5'-Deoxyadenosine + 2 Oxidized [2Fe-2S] ferredoxin (R12423, EC 2.8.1.8). Catalysed by lipoyl synthase: lipA (E2566_06535).
Step 3: From the substrate of step 1: Octanoyl-[acp] => [Glycine cleavage system H]-N6-octanoyl-L-lysine. Octanoyl-[acp] + Glycine cleavage system H <=> [Glycine cleavage system H]-N6-octanoyl-L-lysine + Acyl-carrier protein (R12428, EC 2.3.1.181). Catalysed by lipoyl(octanoyl) transferase: lipB.
Step 4: [Glycine cleavage system H]-N6-octanoyl-L-lysine => Dihydrolipoylprotein. [Glycine cleavage system H]-N6-octanoyl-L-lysine + [Fe-S] cluster scaffold protein carrying a [4Fe-4S]2+ cluster + 2 S-Adenosyl-L-methionine + 2 Reduced [2Fe-2S] ferredoxin + 8 H+ <=> Dihydrolipoylprotein + [Fe-S] cluster scaffold protein + 2 Hydrogen sulfide + 4 Fe2+ + 2 L-Methionine + 2 5'-Deoxyadenosine + 2 Oxidized [2Fe-2S] ferredoxin (R12424, EC 2.8.1.8). Catalysed by lipoyl synthase: lipA.

Glycine cleavage system (module M00621, complete in this genome):
Step 1: Glycine + Lipoylprotein <=> [Protein]-S8-aminomethyldihydrolipoyllysine + CO2 (R03425, EC 1.4.4.2). Catalysed by glycine cleavage system P protein (glycine dehydrogenase): gcvP (E2566_03650).
Step 2: [Protein]-S8-aminomethyldihydrolipoyllysine + Tetrahydrofolate <=> Dihydrolipoylprotein + 5,10-Methylenetetrahydrofolate + Ammonia (R04125, EC 2.1.2.10). Catalysed by glycine cleavage system T protein (aminomethyltransferase): gcvT (E2566_03640).
Step 3: Dihydrolipoylprotein <=> Lipoylprotein. Dihydrolipoylprotein + NAD+ <=> Lipoylprotein + NADH + H+ (R03815, EC 1.8.1.4). Catalysed by dihydrolipoyl dehydrogenase: lpdA.
Step 4: From the substrate of step 2: Glycine + Tetrahydrofolate => Ammonia + 5,10-Methylenetetrahydrofolate. Glycine + Tetrahydrofolate + NAD+ <=> 5,10-Methylenetetrahydrofolate + Ammonia + CO2 + NADH + H+ (R01221, EC 1.4.1.27). Catalysed by glycine cleavage system P protein (glycine dehydrogenase): gcvP; dihydrolipoyl dehydrogenase: lpdA; glycine cleavage system T protein (aminomethyltransferase): gcvT; glycine cleavage system H protein: gcvH (E2566_03645).

Further reactions:
2-Oxoglutarate + Thiamin diphosphate => 3-Carboxy-1-hydroxypropyl-ThPP. 2-Oxoglutarate + Thiamin diphosphate <=> 3-Carboxy-1-hydroxypropyl-ThPP + CO2 (R00621, EC 1.2.4.2). Catalysed by 2-oxoglutarate dehydrogenase E1 component: sucA (E2566_06860).
3-Carboxy-1-hydroxypropyl-ThPP + Enzyme N6-(lipoyl)lysine <=> [Dihydrolipoyllysine-residue succinyltransferase] S-succinyldihydrolipoyllysine + Thiamin diphosphate (R03316, EC 1.2.4.2). Catalysed by 2-oxoglutarate dehydrogenase E1 component: sucA.
[Dihydrolipoyllysine-residue succinyltransferase] S-glutaryldihydrolipoyllysine => Enzyme N6-(dihydrolipoyl)lysine + Glutaryl-CoA. Glutaryl-CoA + Enzyme N6-(dihydrolipoyl)lysine <=> CoA + [Dihydrolipoyllysine-residue succinyltransferase] S-glutaryldihydrolipoyllysine (R02571, EC 2.3.1.61). Catalysed by 2-oxoglutarate dehydrogenase E2 component (dihydrolipoamide succinyltransferase): odhB (E2566_06865).
[Dihydrolipoyllysine-residue succinyltransferase] S-succinyldihydrolipoyllysine => Succinyl-CoA + Enzyme N6-(dihydrolipoyl)lysine. Succinyl-CoA + Enzyme N6-(dihydrolipoyl)lysine <=> CoA + [Dihydrolipoyllysine-residue succinyltransferase] S-succinyldihydrolipoyllysine (R02570, EC 2.3.1.61). Catalysed by 2-oxoglutarate dehydrogenase E2 component (dihydrolipoamide succinyltransferase): odhB.
(R)-Lipoate => Lipoyl-AMP. ATP + (R)-Lipoate <=> Diphosphate + Lipoyl-AMP (R07770, EC 6.3.1.20). Catalysed by lipoate---protein ligase: E2566_12810.
Octanoic acid => [Lipoyl-carrier protein E2]-N6-octanoyl-L-lysine. ATP + Octanoic acid + Lipoyl-carrier protein E2 <=> [Lipoyl-carrier protein E2]-N6-octanoyl-L-lysine + AMP + Diphosphate (R12429, EC 6.3.1.20). Catalysed by lipoate---protein ligase: E2566_12810.
(R)-Lipoate => Lipoylprotein. ATP + (R)-Lipoate + Glycine cleavage system H <=> Lipoylprotein + AMP + Diphosphate (R12433, EC 6.3.1.20). Catalysed by lipoate---protein ligase: E2566_12810.
Dihydrolipoate => Dihydrolipoyl-AMP. ATP + Dihydrolipoate <=> Dihydrolipoyl-AMP + Diphosphate (R12434). Catalysed by lipoate---protein ligase: E2566_12810.
(R)-Lipoate => Enzyme N6-(lipoyl)lysine. ATP + (R)-Lipoate + Lipoyl-carrier protein E2 <=> Enzyme N6-(lipoyl)lysine + AMP + Diphosphate (R12449, EC 6.3.1.20). Catalysed by lipoate---protein ligase: E2566_12810.

Modules complete in this genome:
Glycine cleavage system (M00621)
Pyruvate oxidation, pyruvate => acetyl-CoA (M00307)
Lipoic acid biosynthesis, plants and bacteria, octanoyl-ACP => dihydrolipoyl-E2/H (M00881)
